Reactions without an EC number in the metabolic network rhea_MYCMS of Mycoplasma mycoides subsp. mycoides SC (strain CCUG 32753 / NCTC 10114 / PG1)

- [HPr protein]-L-serine + ATP <=> [HPr protein]-O-phospho-L-serine + ADP [generic compartment 1]. Genes: MSC_0940
- [HPr protein]-L-serine + diphosphate <=> [HPr protein]-O-phospho-L-serine + phosphate [generic compartment 1]. Genes: MSC_0940
- NADH + 2 a quinone <=> NAD(+) + 2 a 1,4-benzosemiquinone [generic compartment 1]. Genes: MSC_0029
- [protein]-peptidylproline (omega=0) <=> [protein]-peptidylproline (omega=180) [generic compartment 1]. Genes: MSC_0453
